# Carbohydrate metabolism > nucleotide sugar biosynthesis > UDP-N-acetylglucosamine biosynthesis > salvage biosynthesis > N-acetylglucosamine kinase

Organism: Lonicera japonica
Source: MapMan bin assignment (PLAZA 5.0)

Genes assigned to this bin (2):
- Lj1A584G30
- Lj2A329G54

Identifier: 3.13.9.2.1
Parent bin: Carbohydrate metabolism > nucleotide sugar biosynthesis > UDP-N-acetylglucosamine biosynthesis > salvage biosynthesis
